# Cytoskeleton organisation > actin and tubulin folding > CCT chaperonin folding complex > subunit alpha (CCT1)

Organism: Glycine max
Source: MapMan bin assignment (PLAZA 5.0)

Genes assigned to this bin (2):
- LOC100805255 (T-complex protein 1 subunit alpha)
- LOC100818130 (T-complex protein 1 subunit alpha)

Identifier: 20.3.1.1
Parent bin: Cytoskeleton organisation > actin and tubulin folding > CCT chaperonin folding complex
